Malonyl-CoA biosynthesis in Fusarium venenatum

Class: Lipid metabolism. Proteins placed by automatic annotation (unreviewed entries).

Sub-pathway: malonyl-CoA from acetyl-CoA
Step 1 of 1: biotin carboxylase (EC 6.3.4.14); acetyl-CoA carboxylase (EC 6.4.1.2). Genes: A0A2L2SPR9
  N(6)-biotinyl-L-lysyl-[protein] + hydrogencarbonate + ATP = N(6)-carboxybiotinyl-L-lysyl-[protein] + ADP + phosphate + H(+) [RHEA:13501]
  hydrogencarbonate + acetyl-CoA + ATP = malonyl-CoA + ADP + phosphate + H(+) [RHEA:11308]
